Pathway: Purine metabolism - Mycolicibacterium fluoranthenivorans
KEGG pathway mflu00230
Organism: Mycolicibacterium fluoranthenivorans (Prokaryotes > Bacteria > Actinomycetota > Mycolicibacterium)
The steps and any description are KEGG's general ones. This genome's genes are matched to them by orthology.
Only part of this genome's gene assignments is listed here.
Class: Metabolism > Nucleotide metabolism

Guanine ribonucleotide biosynthesis, IMP => GDP,GTP (module M00050, complete in this genome)
(1) IMP => Xanthosine 5'-phosphate. IMP + NAD+ + H2O <=> Xanthosine 5'-phosphate + NADH + H+ (R01130, EC 1.1.1.205). Catalysed by IMP dehydrogenase: guaB (HZU40_11130), HZU40_11135.
(2) Xanthosine 5'-phosphate => GMP. ATP + Xanthosine 5'-phosphate + Ammonia <=> AMP + Diphosphate + GMP (R01230, EC 6.3.5.2). Catalysed by GMP synthase (glutamine-hydrolysing): guaA (HZU40_11185). Alternatively: ATP + Xanthosine 5'-phosphate + L-Glutamine + H2O <=> AMP + Diphosphate + GMP + L-Glutamate (R01231, EC 6.3.5.2). Catalysed by GMP synthase (glutamine-hydrolysing): guaA.
(3) GMP <=> GDP. ATP + GMP <=> ADP + GDP (R00332, EC 2.7.4.8). Catalysed by guanylate kinase: gmk (HZU40_18375).
(4) GDP <=> GTP. ATP + GDP <=> ADP + GTP (R00330, EC 2.7.4.6). Catalysed by nucleoside-diphosphate kinase: ndk (HZU40_25855).

Deoxyribonucleotide biosynthesis, ADP/GDP/CDP/UDP => dATP/dGTP/dCTP/dUTP (module M00053, complete in this genome)
(1) ADP => dADP. dADP + Thioredoxin disulfide + H2O <=> Thioredoxin + ADP (R02017, EC 1.17.4.1). Catalysed by ribonucleoside-diphosphate reductase alpha chain: nrdE (HZU40_14990); ribonucleoside-diphosphate reductase beta chain: nrdF (HZU40_15065).
(2) dADP <=> dATP. ATP + dADP <=> ADP + dATP (R01137, EC 2.7.4.6). Catalysed by nucleoside-diphosphate kinase: ndk.
(3) New starting compound: GDP => dGDP. dGDP + Thioredoxin disulfide + H2O <=> GDP + Thioredoxin (R02019, EC 1.17.4.1). Catalysed by ribonucleoside-diphosphate reductase alpha chain: nrdE; ribonucleoside-diphosphate reductase beta chain: nrdF.
(4) dGDP <=> dGTP. ATP + dGDP <=> ADP + dGTP (R01857, EC 2.7.4.6). Catalysed by nucleoside-diphosphate kinase: ndk.
(5) New starting compound: CDP => dCDP. dCDP + Thioredoxin disulfide + H2O <=> Thioredoxin + CDP (R02024, EC 1.17.4.1). Catalysed by ribonucleoside-diphosphate reductase alpha chain: nrdE; ribonucleoside-diphosphate reductase beta chain: nrdF.
(6) dCDP => dCTP. ATP + dCDP <=> ADP + dCTP (R02326, EC 2.7.4.6). Catalysed by nucleoside-diphosphate kinase: ndk.
(7) New starting compound: UDP => dUDP. dUDP + Thioredoxin disulfide + H2O <=> Thioredoxin + UDP (R02018, EC 1.17.4.1). Catalysed by ribonucleoside-diphosphate reductase alpha chain: nrdE; ribonucleoside-diphosphate reductase beta chain: nrdF.
(8) dUDP => dUTP. ATP + dUDP <=> ADP + dUTP (R02331, EC 2.7.4.6). Catalysed by nucleoside-diphosphate kinase: ndk.

Purine degradation, xanthine => urea (module M00546, complete in this genome)
(1) Xanthine => Urate. Reaction R02103 or R02107.
(2) Urate => 5-Hydroxyisourate. Urate + Oxygen + H2O <=> 5-Hydroxyisourate + Hydrogen peroxide (R02106, EC 1.7.3.3). Catalysed by urate oxidase: pucL (HZU40_12570).
(3) 5-Hydroxyisourate => 5-Hydroxy-2-oxo-4-ureido-2,5-dihydro-1H-imidazole-5-carboxylate. 5-Hydroxyisourate + H2O <=> 5-Hydroxy-2-oxo-4-ureido-2,5-dihydro-1H-imidazole-5-carboxylate (R06601, EC 3.5.2.17). Catalysed by 5-hydroxyisourate hydrolase: uraH (HZU40_12575).
(4) 5-Hydroxy-2-oxo-4-ureido-2,5-dihydro-1H-imidazole-5-carboxylate => (S)-Allantoin. Reaction R06604.
(5) (S)-Allantoin <=> Allantoate. (S)-Allantoin + H2O <=> Allantoate (R02425, EC 3.5.2.5). Catalysed by allantoinase: allB (HZU40_15160); allantoinase: puuE (HZU40_16140).
(6) Allantoate <=> Urea. Reaction R02422.

Further reactions
- 5-Phosphoribosylamine => 5'-Phosphoribosylglycinamide. ATP + 5-Phosphoribosylamine + Glycine <=> ADP + Orthophosphate + 5'-Phosphoribosylglycinamide (R04144, EC 6.3.4.13). Catalysed by phosphoribosylamine---glycine ligase: purD (HZU40_32230).
- 5'-Phosphoribosyl-N-formylglycinamide => 2-(Formamido)-N1-(5'-phosphoribosyl)acetamidine. ATP + 5'-Phosphoribosyl-N-formylglycinamide + L-Glutamine + H2O <=> ADP + Orthophosphate + 2-(Formamido)-N1-(5'-phosphoribosyl)acetamidine + L-Glutamate (R04463, EC 6.3.5.3). Catalysed by phosphoribosylformylglycinamidine synthase subunit PurS: purS (HZU40_32150); phosphoribosylformylglycinamidine synthase subunit PurQ / glutaminase: purQ (HZU40_32145); phosphoribosylformylglycinamidine synthase subunit PurL: purL (HZU40_32115).
- 5-Carboxyamino-1-(5-phospho-D-ribosyl)imidazole <=> 1-(5-Phospho-D-ribosyl)-5-amino-4-imidazolecarboxylate (R07405, EC 5.4.99.18). Catalysed by 5-(carboxyamino)imidazole ribonucleotide mutase: purE (HZU40_12735).
- 1-(5'-Phosphoribosyl)-5-amino-4-imidazolecarboxamide => 1-(5'-Phosphoribosyl)-5-formamido-4-imidazolecarboxamide. 10-Formyltetrahydrofolate + 1-(5'-Phosphoribosyl)-5-amino-4-imidazolecarboxamide <=> Tetrahydrofolate + 1-(5'-Phosphoribosyl)-5-formamido-4-imidazolecarboxamide (R04560, EC 2.1.2.3). Catalysed by phosphoribosylaminoimidazolecarboxamide formyltransferase / IMP cyclohydrolase: purH (HZU40_30430).
- 1-(5'-Phosphoribosyl)-5-formamido-4-imidazolecarboxamide <=> IMP. IMP + H2O <=> 1-(5'-Phosphoribosyl)-5-formamido-4-imidazolecarboxamide (R01127, EC 3.5.4.10). Catalysed by phosphoribosylaminoimidazolecarboxamide formyltransferase / IMP cyclohydrolase: purH.
- ADP <=> ATP. ATP + NDP <=> ADP + Nucleoside triphosphate (R00331, EC 2.7.4.6). Catalysed by nucleoside-diphosphate kinase: ndk.
- 1-(5'-Phosphoribosyl)-5-amino-4-imidazolecarboxamide <=> 5-Amino-4-imidazolecarboxyamide. 1-(5'-Phosphoribosyl)-5-amino-4-imidazolecarboxamide + Diphosphate <=> 5-Amino-4-imidazolecarboxyamide + 5-Phospho-alpha-D-ribose 1-diphosphate (R04378, EC 2.4.2.7). Catalysed by adenine phosphoribosyltransferase: HZU40_17945.
- Hypoxanthine => IMP. IMP + Diphosphate <=> Hypoxanthine + 5-Phospho-alpha-D-ribose 1-diphosphate (R01132, EC 2.4.2.8). Catalysed by hypoxanthine phosphoribosyltransferase: hpt (HZU40_33375).
- AMP <=> Adenine. AMP + Diphosphate <=> Adenine + 5-Phospho-alpha-D-ribose 1-diphosphate (R00190, EC 2.4.2.7). Catalysed by adenine phosphoribosyltransferase: HZU40_17945.
- Xanthine => Xanthosine 5'-phosphate. Xanthosine 5'-phosphate + Diphosphate <=> Xanthine + 5-Phospho-alpha-D-ribose 1-diphosphate (R02142, EC 2.4.2.8). Catalysed by hypoxanthine phosphoribosyltransferase: hpt.
- ATP => AMP. ATP + H2O <=> AMP + Diphosphate (R00087, EC 3.6.1.9). Catalysed by nucleoside triphosphate diphosphatase: HZU40_29955.
- Guanine => GMP. GMP + Diphosphate <=> Guanine + 5-Phospho-alpha-D-ribose 1-diphosphate (R01229, EC 2.4.2.8). Catalysed by hypoxanthine phosphoribosyltransferase: hpt.
- dGTP => dGMP. dGTP + H2O <=> dGMP + Diphosphate (R01855, EC 3.6.1.-). Catalysed by XTP/dITP diphosphohydrolase: rdgB (HZU40_27535).
- dGMP <=> dGDP. ATP + dGMP <=> ADP + dGDP (R02090, EC 2.7.4.8). Catalysed by guanylate kinase: gmk.
- dZMP => dZDP. dZMP + ATP <=> dZDP + ADP (R12852, EC 2.7.4.8). Catalysed by guanylate kinase: gmk.
- dZDP => dZTP. dZDP + ATP <=> dZTP + ADP (R12853, EC 2.7.4.6). Catalysed by nucleoside-diphosphate kinase: ndk.
- dGTP => Deoxyguanosine. dGTP + H2O <=> Deoxyguanosine + Triphosphate (R01856, EC 3.1.5.1). Catalysed by dGTPase: HZU40_25115.
- GTP => GMP. GTP + H2O <=> GMP + Diphosphate (R00426, EC 3.6.1.9). Catalysed by nucleoside triphosphate diphosphatase: HZU40_29955.
- IDP <=> ITP. ATP + IDP <=> ADP + ITP (R00722, EC 2.7.4.6). Catalysed by nucleoside-diphosphate kinase: ndk.
- ITP => IMP. ITP + H2O <=> IMP + Diphosphate (R00720, EC 3.6.1.66). Catalysed by XTP/dITP diphosphohydrolase: rdgB; nucleoside triphosphate diphosphatase: HZU40_29955.
- XTP => Xanthosine 5'-phosphate. XTP + H2O <=> Xanthosine 5'-phosphate + Diphosphate (R02720, EC 3.6.1.66). Catalysed by XTP/dITP diphosphohydrolase: rdgB.
- dIDP <=> dITP. ATP + dIDP <=> ADP + dITP (R03530, EC 2.7.4.6). Catalysed by nucleoside-diphosphate kinase: ndk.
- dITP => 2'-Deoxyinosine 5'-phosphate. dITP + H2O <=> 2'-Deoxyinosine 5'-phosphate + Diphosphate (R03531, EC 3.6.1.66). Catalysed by XTP/dITP diphosphohydrolase: rdgB.
- Sulfate => Adenylyl sulfate. ATP + Sulfate <=> Diphosphate + Adenylyl sulfate (R00529, EC 2.7.7.4). Catalysed by bifunctional enzyme CysN/CysC: cysC (HZU40_07305), cysN (HZU40_27985); sulfate adenylyltransferase subunit 2: HZU40_07310.
- Adenylyl sulfate => 3'-Phosphoadenylyl sulfate. ATP + Adenylyl sulfate <=> ADP + 3'-Phosphoadenylyl sulfate (R00509, EC 2.7.1.25). Catalysed by bifunctional enzyme CysN/CysC: cysC, cysN.

Modules complete in this genome
- De novo purine biosynthesis, PRPP + glutamine => IMP (M00048)
- Adenine ribonucleotide biosynthesis, IMP => ADP,ATP (M00049)
- Guanine ribonucleotide biosynthesis, IMP => GDP,GTP (M00050)
- Deoxyribonucleotide biosynthesis, ADP/GDP/CDP/UDP => dATP/dGTP/dCTP/dUTP (M00053)
- Purine degradation, xanthine => urea (M00546)
